L-lysine degradation via saccharopine pathway in Insolitispirillum peregrinum

Class: Amino-acid degradation. Proteins placed by automatic annotation (unreviewed entries).

Sub-pathway: glutaryl-CoA from L-lysine
Step 6 of 6: dihydrolipoyllysine-residue succinyltransferase (EC 2.3.1.61). Genes: SAMN05421779_10743 (A0A1N7PKL3)
  N(6)-[(R)-dihydrolipoyl]-L-lysyl-[protein] + succinyl-CoA = N(6)-[(R)-S(8)-succinyldihydrolipoyl]-L-lysyl-[protein] + CoA [RHEA:15213]
